Organism: Lujinxingia litoralis. Proteins placed by automatic annotation (unreviewed entries).

Member: acetate kinase (EC 2.7.2.1). Genes: ackA (DL240_01090, A0A328C8A9)
  acetate + ATP = acetyl phosphate + ADP [RHEA:11352]

Pathway: 1,2-propanediol degradation (polyol metabolism) in Lujinxingia litoralis.
